Pentose phosphate pathway in Neobacillus mesonae

Class: Carbohydrate degradation. Proteins placed by automatic annotation (unreviewed entries).

Sub-pathway: D-ribose 5-phosphate from D-ribulose 5-phosphate (non-oxidative stage)
Step 1 of 1: ribose-5-phosphate isomerase (EC 5.3.1.6). Genes: rpiA (CHR53_04565, A0A3Q9QUD4)
  aldehydo-D-ribose 5-phosphate = D-ribulose 5-phosphate [RHEA:14657]

Sub-pathway: D-glyceraldehyde 3-phosphate and beta-D-fructose 6-phosphate from D-ribose 5-phosphate and D-xylulose 5-phosphate (non-oxidative stage)
Step 2 of 3: transaldolase (EC 2.2.1.2). Genes: fsa (CHR53_27170, A0A3T0I5K3)
  D-sedoheptulose 7-phosphate + D-glyceraldehyde 3-phosphate = D-erythrose 4-phosphate + beta-D-fructose 6-phosphate [RHEA:17053]

Sub-pathway: D-ribulose 5-phosphate from D-glucose 6-phosphate (oxidative stage)
Step 1 of 3: glucose-6-phosphate dehydrogenase (NADP(+)) (EC 1.1.1.49); glucose-6-phosphate dehydrogenase [NAD(P)(+)] (EC 1.1.1.363). Genes: zwf (CHR53_19335, A0A3Q9R0M4), zwf (CHR53_10825, A0A3T0I6G9)
  D-glucose 6-phosphate + NADP(+) = 6-phospho-D-glucono-1,5-lactone + NADPH + H(+) [RHEA:15841]
Step 3 of 3: phosphogluconate dehydrogenase (NADP(+)-dependent, decarboxylating) (EC 1.1.1.44). Genes: CHR53_10835 (A0A3Q9QUA2), CHR53_07465 (A0A3T0HVB9), CHR53_22535 (A0A3T0I399)
  6-phospho-D-gluconate + NADP(+) = D-ribulose 5-phosphate + CO2 + NADPH [RHEA:10116]
